A KEGG organism pathway
Organism: Anaerococcus vaginalis (Prokaryotes > Bacteria > other Bacillota > Anaerococcus)
Genes are placed on KEGG's reference pathway by orthology. The organism may not use every step.

[Reactions]
- UDP-glucose => UDP-glucuronate. UDP-glucose + H2O + 2 NAD+ <=> UDP-glucuronate + 2 NADH + 2 H+ (R00286, EC 1.1.1.22). Catalysed by UDPglucose 6-dehydrogenase: I6H45_08145.
- dTDP-4-dehydro-beta-L-rhamnose => dTDP-L-rhamnose. dTDP-L-rhamnose + NADP+ <=> dTDP-4-dehydro-beta-L-rhamnose + NADPH + H+ (R02777, EC 1.1.1.133). Catalysed by dTDP-4-dehydrorhamnose reductase: I6H45_02455.
- N-Acetyl-alpha-D-glucosamine 1-phosphate => UDP-N-acetyl-alpha-D-glucosamine. UTP + N-Acetyl-alpha-D-glucosamine 1-phosphate <=> Diphosphate + UDP-N-acetyl-alpha-D-glucosamine (R00416, EC 2.7.7.23). Catalysed by bifunctional UDP-N-acetylglucosamine pyrophosphorylase / glucosamine-1-phosphate N-acetyltransferase: glmU (I6H45_04985).

[Other genes on the map]
- galE (I6H45_07010): UDP-glucose 4-epimerase GalE [K01784; EC 5.1.3.2]
- I6H45_08200: NAD(P)-dependent oxidoreductase [K01784; EC 5.1.3.2]
- I6H45_08150: GDP-mannose 4,6-dehydratase [K08679; EC 5.1.3.6]
- I6H45_00420: class I mannose-6-phosphate isomerase [K01809; EC 5.3.1.8]

Name of this pathway: O-Antigen nucleotide sugar biosynthesis - Anaerococcus vaginalis
KEGG pathway avg00541
Class: Metabolism > Glycan biosynthesis and metabolism
